Organism: Thioalkalivibrio sulfidiphilus HL-EbGr7. Proteins placed by automatic annotation (unreviewed entries).

Sub-pathway: L-histidine from 5-phospho-alpha-D-ribose 1-diphosphate
Step 1 of 9: ATP phosphoribosyltransferase (EC 2.4.2.17). Genes: hisG (Tgr7_0743, B8GMK3)
  1-(5-phospho-beta-D-ribosyl)-ATP + diphosphate = 5-phospho-alpha-D-ribose 1-diphosphate + ATP [RHEA:18473]
Step 2 of 9: phosphoribosyl-ATP diphosphatase (EC 3.6.1.31). Genes: hisE (Tgr7_0218, B8GU34)
  1-(5-phospho-beta-D-ribosyl)-ATP + H2O = 1-(5-phospho-beta-D-ribosyl)-5'-AMP + diphosphate + H(+) [RHEA:22828]
Step 5 of 9: imidazole glycerol-phosphate synthase (EC 4.3.2.10); glutaminase (EC 3.5.1.2). Genes: hisH (Tgr7_0214, B8GU30)
  5-[(5-phospho-1-deoxy-D-ribulos-1-ylimino)methylamino]-1-(5-phospho-beta-D-ribosyl)imidazole-4-carboxamide + L-glutamine = D-erythro-1-(imidazol-4-yl)glycerol 3-phosphate + 5-amino-1-(5-phospho-beta-D-ribosyl)imidazole-4-carboxamide + L-glutamate + H(+) [RHEA:24793]
  L-glutamine + H2O = L-glutamate + NH4(+) [RHEA:15889]
Step 7 of 9: histidinol-phosphate transaminase (EC 2.6.1.9). Genes: hisC (Tgr7_0746, B8GMK6), hisC (Tgr7_1539, B8GRR9)
  L-histidinol phosphate + 2-oxoglutarate = 3-(imidazol-4-yl)-2-oxopropyl phosphate + L-glutamate [RHEA:23744]
Step 9 of 9: histidinol dehydrogenase (EC 1.1.1.23). Genes: hisD (Tgr7_0745, B8GMK5)
  L-histidinol + 2 NAD(+) + H2O = L-histidine + 2 NADH + 3 H(+) [RHEA:20641]

Pathway: L-histidine biosynthesis (amino-acid biosynthesis) in Thioalkalivibrio sulfidiphilus HL-EbGr7.
